# RNA biosynthesis > transcriptional regulation > AP2/ERF  transcription factor superfamily > transcription factor (AP2)

Organism: Calamus simplicifolius
Source: MapMan bin assignment (PLAZA 5.0)

Genes assigned to this bin (33):
CALSI_Maker00022910 CALSI_Maker00046021 CALSI_Maker00011432 CALSI_Maker00049320 CALSI_Maker00046138 CALSI_Maker00043163 CALSI_Maker00041680 CALSI_Maker00049284 CALSI_Maker00046786 CALSI_Maker00024670 CALSI_Maker00007705 CALSI_Maker00018027 CALSI_Maker00037700 CALSI_Maker00008547 CALSI_Maker00051014 CALSI_Maker00049468 CALSI_Maker00006794 CALSI_Maker00001289 CALSI_Maker00040429 CALSI_Maker00001422 CALSI_Maker00022604 CALSI_Maker00045550 CALSI_Maker00013044 CALSI_Maker00006289 CALSI_Maker00011014
CALSI_Maker00006064 CALSI_Maker00036712 CALSI_Maker00028284 CALSI_Maker00009923 CALSI_Maker00005798 CALSI_Maker00015120 CALSI_Maker00028824 CALSI_Maker00000956

Identifier: 15.5.7.3
Parent bin: RNA biosynthesis > transcriptional regulation > AP2/ERF  transcription factor superfamily
